One subsystem of EMBL GEMs Maledivibacter halophilus M1, a genome-scale metabolic model of Maledivibacter halophilus M1: 4 reactions and 4 genes.
The model file names no subsystems; reactions are grouped by the subsystem or pathway that their identifiers have in BiGG, VMH, KEGG or MetaCyc, so a group may be only a fragment of its pathway.

1. Adenylate kinase (Inorganic triphosphate), EC 2.7.4.3
   AMP + Inorganic triphosphate <-> ADP + Diphosphate  (cytosol)
   Genes: WP_079488436.1

2. CMP deaminase, EC 3.5.4.12
   CMP + H+ + H2O -> Ammonium + UMP  (cytosol)
   Genes: WP_079490488.1

3. CTP synthase  NH3, EC 6.3.4.2
   ATP + Ammonium + UTP -> ADP + CTP + 2 H+ + Phosphate  (cytosol)
   Genes: WP_079490680.1

4. 5-Methylcytosine aminohydrolase, EC 3.5.4.1
   H+ + H2O + 5-Methylcytosine <-> Ammonium + Thymine  (cytosol)
   Genes: WP_079495939.1

Subsystem: Nucleotide Metabolism